A KEGG organism pathway
Organism: Xanthomonas medicagonis (Prokaryotes > Bacteria > other Gammaproteobacteria > Xanthomonas)
The steps and any description are KEGG's general ones. This genome's genes are matched to them by orthology.
Only part of this genome's gene assignments is listed here.

Interactions and regulation (reference wiring, genes placed by orthology)
ptsP activates ptsP by phosphorylation.
ptsP activates AB3X07_12855 [fruA] by phosphorylation.
D-Mannose is linked to AB3X07_07485 [manXa] (relation type not given).
AB3X07_07485 [manXa] is linked to D-Mannose 6-phosphate (relation type not given).
pfkB is linked to beta-D-Fructose 1,6-bisphosphate (relation type not given).

Genes
pfkB (AB3X07_12850): (GenBank) 1-phosphofructokinase [K00882; EC 2.7.1.56]
AB3X07_12855: PTS fructose transporter subunit IIC [K02770; EC 2.7.1.202]
AB3X07_07485: PTS sugar transporter subunit IIA [K02793; EC 2.7.1.191]
ptsP (AB3X07_07475): (GenBank) phosphoenolpyruvate--protein phosphotransferase [K08483; EC 2.7.3.9]
ptsP (AB3X07_12845): (GenBank) phosphoenolpyruvate--protein phosphotransferase [K23993; EC 2.7.3.9, 2.7.1.202]

Name of this pathway: Phosphotransferase system (PTS) - Xanthomonas medicagonis
KEGG pathway xmd02060
Class: Environmental Information Processing > Membrane transport
